Organism: Yimella lutea. Proteins placed by automatic annotation (unreviewed entries).

Sub-pathway: 7,8-diaminononanoate from 8-amino-7-oxononanoate (SAM route)
Step 1 of 1: adenosylmethionine--8-amino-7-oxononanoate transaminase (EC 2.6.1.62). Genes: bioA (FB459_0591, A0A542ECX9)
  (8S)-8-amino-7-oxononanoate + S-adenosyl-L-methionine = S-adenosyl-4-methylsulfanyl-2-oxobutanoate + (7R,8S)-7,8-diammoniononanoate [RHEA:16861]

Sub-pathway: biotin from 7,8-diaminononanoate
Step 1 of 2: dethiobiotin synthase (EC 6.3.3.3). Genes: bioD (FB459_0590, A0A542ED04)
  (7R,8S)-7,8-diammoniononanoate + CO2 + ATP = (4R,5S)-dethiobiotin + ADP + phosphate + 3 H(+) [RHEA:15805]
Step 2 of 2: biotin synthase (EC 2.8.1.6). Genes: bioB (FB459_0594, A0A542ED24)
  (4R,5S)-dethiobiotin + (sulfur carrier)-SH + 2 reduced [2Fe-2S]-[ferredoxin] + 2 S-adenosyl-L-methionine = (sulfur carrier)-H + biotin + 2 5'-deoxyadenosine + 2 L-methionine + 2 oxidized [2Fe-2S]-[ferredoxin] [RHEA:22060]

Pathway: biotin biosynthesis (cofactor biosynthesis) in Yimella lutea.
